A KEGG organism pathway
Organism: Diaphorina citri (Asian citrus psyllid) (Eukaryotes > Animals > Insects > other Insecta)
Projected from a reference pathway through KEGG orthologs, so not all of it need apply to this organism.

[Interactions and regulation (reference wiring, genes placed by orthology)]
- 103507684 [CALM] group (103507684 [CALM], 103509868 [CALM], 103510651 [CALM], 103511026 [CALM], 103511569 [CALM], 103511781 [CALM], 103513726 [CALM], 103514274 [CALM], 113468030 [CALM]) binds 103518375 [MYO3].
- 103518375 [MYO3] binds 103506086 [ACTB_G1].
- Arr2 binds 103518375 [MYO3].
- Gbeta76C/Ggamma30A/103516584 [GNAQ] activates 103508056 [PLCB].
- 103508056 [PLCB] activates Diacylglycerol and D-myo-Inositol 1,4,5-trisphosphate.
- Diacylglycerol activates Pkc53E.
- D-myo-Inositol 1,4,5-trisphosphate activates Itpr.
- CaMKII inhibits Arr2 by phosphorylation.
- Calcium cation activates Pkc53E.
- Calcium cation binds 103507684 [CALM] group.
- Arr2 changes state to Arr2.

[Genes]
- 103516584: G protein alpha q subunit-like [K04634]
- Gbeta76C (103513214): guanine nucleotide-binding protein subunit beta-2 isoform X3 [K07972]
- Ggamma30A (103507998): guanine nucleotide-binding protein subunit gamma-e isoform X1 [K04547]
- 103508056: LOW QUALITY PROTEIN: 1-phosphatidylinositol 4,5-bisphosphate phosphodiesterase classes I and II-like [K05858; EC 3.1.4.11]
- 103508643: transient-receptor-potential-like protein [K13803]
- Pkc53E (103517132): protein kinase C-like 2 [K02677; EC 2.7.11.13]
- 103507684: caltractin-like [K02183]
- 103509868: calmodulin-2-like [K02183]
- 103510651: calmodulin-alpha [K02183]
- 103511026: calmodulin-A-like [K02183]
- 103511569: calmodulin-like isoform X1 [K02183]
- 103511781: calmodulin-2-like [K02183]
- 103513726: calmodulin-A-like [K02183]
- 103514274: calmodulin-like [K02183]
- 113468030: calmodulin [K02183]
- 103518375: neither inactivation nor afterpotential protein C-like [K08834; EC 2.7.11.1]
- 103506086: actin, muscle isoform X1 [K05692]
- Arr2 (103524308): arrestin homolog [K13805]
- Itpr (103507937): inositol 1,4,5-trisphosphate receptor [K04958]
- 103519341: beta-adrenergic receptor kinase 1-like [K00910; EC 2.7.11.15]
- CaMKII (103509280): calcium/calmodulin-dependent protein kinase type II alpha chain [K04515; EC 2.7.11.17]
- inaE (103515251): sn1-specific diacylglycerol lipase beta [K13806; EC 3.1.1.116]

The pathway described above: Phototransduction - fly - Diaphorina citri (Asian citrus psyllid)
KEGG pathway dci04745
Class: Organismal Systems > Sensory system
